L-homocysteine biosynthesis in Rasiella rasia

Class: Amino-acid biosynthesis. Proteins placed by automatic annotation (unreviewed entries).

Sub-pathway: L-homocysteine from S-adenosyl-L-homocysteine
Step 1 of 1: adenosylhomocysteinase (EC 3.13.2.1). Genes: ahcY (G5B37_08190, A0A6G6GLW4)
  S-adenosyl-L-homocysteine + H2O = L-homocysteine + adenosine [RHEA:21708]
